# Peroxisome - Myxococcus landrumensis
KEGG pathway mlan04146
Organism: Myxococcus landrumensis (Prokaryotes > Bacteria > Myxococcota > Myxococcus)
The steps and any description are KEGG's general ones. This genome's genes are matched to them by orthology.
Only part of this genome's gene assignments is listed here.
Class: Cellular Processes > Transport and catabolism

Peroxisomes are essential organelles that play a key role in redox signalling and lipid homeostasis. They contribute to many crucial metabolic processes such as fatty acid oxidation, biosynthesis of ether lipids and free radical detoxification. The biogenesis of peroxisomes starts with the early peroxins PEX3, PEX16 and PEX19 and proceeds via several steps. The import of membrane proteins into peroxisomes needs PEX19 for recognition, targeting and insertion via docking at PEX3. Matrix proteins in the cytosol are recognized by peroxisomal targeting signals (PTS) and transported to the docking complex at the peroxisomal membrane. Peroxisomes' deficiencies lead to severe and often fatal inherited peroxisomal disorders (PD). PDs are usually classified in two groups. The first group is disorders of peroxisome biogenesis which include Zellweger syndrome, and the second group is single peroxisomal enzyme deficiencies.

## Genes
- icd (JY572_04615): isocitrate dehydrogenase [K00031; EC 1.1.1.42]
- mvk (JY572_39750): mevalonate kinase [K00869; EC 2.7.1.36]
- JY572_04510: long-chain fatty acid--CoA ligase [K01897; EC 6.2.1.3]
- nudC (JY572_24095): NAD+ diphosphatase [K03426; EC 3.6.1.22]
